RNA processing > organelle machinery > post-transcriptional gene expression regulation > plastidial mRNA processing factor (DG1)
Secale cereale, MapMan bin assignment (PLAZA 5.0)

Identifier: 16.11.5.11
Parent bin: RNA processing > organelle machinery > post-transcriptional gene expression regulation

Genes assigned to this bin (1):
- GWHGASIY014072
